N-acetylneuraminate degradation in Bifidobacterium avesanii

Class: Amino-sugar metabolism. Proteins placed by automatic annotation (unreviewed entries).

Sub-pathway: D-fructose 6-phosphate from N-acetylneuraminate
Step 3 of 5: N-acylglucosamine-6-phosphate 2-epimerase (EC 5.1.3.9). Genes: nanE (GFD22_01900, A0A7K3TFR1)
  an N-acyl-D-glucosamine 6-phosphate = an N-acyl-D-mannosamine 6-phosphate [RHEA:23932]
Step 5 of 5: glucosamine-6-phosphate deaminase (EC 3.5.99.6). Genes: nagB (GFD22_01870, A0A7K3TGK7)
  alpha-D-glucosamine 6-phosphate + H2O = beta-D-fructose 6-phosphate + NH4(+) [RHEA:12172]
